A KEGG organism pathway
Organism: Planococcus faecalis (Prokaryotes > Bacteria > Bacilli > Planococcus)
Derived from the reference map by orthology, which does not show that the pathway is active here.

[Reactions]
- 1D-myo-Inositol 3-phosphate => myo-Inositol. 1D-myo-Inositol 3-phosphate + H2O <=> myo-Inositol + Orthophosphate (R01187, EC 3.1.3.25). Catalysed by myo-inositol-1(or 4)-monophosphatase: AJGP001_11935.
- Inositol 1-phosphate => myo-Inositol. Inositol 1-phosphate + H2O <=> myo-Inositol + Orthophosphate (R01185, EC 3.1.3.25). Catalysed by myo-inositol-1(or 4)-monophosphatase: AJGP001_11935.
- Glycerone phosphate => D-Glyceraldehyde 3-phosphate. D-Glyceraldehyde 3-phosphate <=> Glycerone phosphate (R01015, EC 5.3.1.1). Catalysed by triosephosphate isomerase (TIM): AJGP001_05625.
- myo-Inositol 4-phosphate => myo-Inositol. myo-Inositol 4-phosphate + H2O <=> myo-Inositol + Orthophosphate (R01186, EC 3.1.3.25). Catalysed by myo-inositol-1(or 4)-monophosphatase: AJGP001_11935.
- scyllo-Inositol <=> 2,4,6/3,5-Pentahydroxycyclohexanone. scyllo-Inositol + NADP+ <=> 2,4,6/3,5-Pentahydroxycyclohexanone + NADPH + H+ (R09954, EC 1.1.1.-). Catalysed by scyllo-inositol 2-dehydrogenase (NADP+): AJGP001_15755.

This pathway is Inositol phosphate metabolism - Planococcus faecalis.
KEGG pathway pfae00562
Class: Metabolism > Carbohydrate metabolism
